Siroheme biosynthesis in Paenibacillus durus

Class: Porphyrin-containing compound metabolism. Proteins placed by automatic annotation (unreviewed entries).

Sub-pathway: sirohydrochlorin from precorrin-2
Step 1 of 1: precorrin-2 dehydrogenase (EC 1.3.1.76). Genes: PDUR_20940 (A0A089IYT1)
  precorrin-2 + NAD(+) = sirohydrochlorin + NADH + 2 H(+) [RHEA:15613]
